Target: Efnb3
Organism: Mus musculus (translated from human by orthology)
Evidence: text mining, prediction, high-throughput screens or automatic expansion of pathway diagrams; not curated as such by hand
Identifier: O35393
Protein name: Ephrin-B3

Text-mined or predicted regulation:
1. Hif1a (Hypoxia-inducible factor 1-alpha) regulates transcription of Efnb3 [PAZAR, DoRothEA confidence D; PMID 21447827]
2. Tp53 (Cellular tumor antigen p53) induces transcription of Efnb3 [ExTRI; PMID 16596216]
3. Transcription factors without a cited paper, each regulates transcription of Efnb3: Ctcf, Egr1 [PAZAR, DoRothEA confidence D]